Lipoprotein biosynthesis (diacylglyceryl transfer) in Caldovatus sediminis

Class: Protein modification. Proteins placed by automatic annotation (unreviewed entries).

Member: phosphatidylglycerol--prolipoprotein diacylglyceryl transferase (EC 2.5.1.145). Genes: lgt (GCM10010964_20120, A0A8J3EC75)
  L-cysteinyl-[prolipoprotein] + a 1,2-diacyl-sn-glycero-3-phospho-(1'-sn-glycerol) = an S-1,2-diacyl-sn-glyceryl-L-cysteinyl-[prolipoprotein] + sn-glycerol 1-phosphate + H(+) [RHEA:56712]
